L-cysteine biosynthesis in Enterococcus rivorum

Class: Amino-acid biosynthesis. Proteins placed by automatic annotation (unreviewed entries).

Sub-pathway: L-cysteine from L-serine
Step 1 of 2: serine O-acetyltransferase (EC 2.3.1.30). Genes: BCR26_04010 (A0A1E5KU81)
  L-serine + acetyl-CoA = O-acetyl-L-serine + CoA [RHEA:24560]
Step 2 of 2: cysteine synthase (EC 2.5.1.47). Genes: BCR26_14955 (A0A1E5KW14)
  O-acetyl-L-serine + hydrogen sulfide = L-cysteine + acetate [RHEA:14829]
